Organism: Acidilutibacter cellobiosedens JN-28, genome GCF_004103715.1 (Tissierellia); 2 of 9 orthologous groups of one pathway present.

- NIF3, GTP cyclohydrolase II (COG0327; EC 3.5.4.16): EQM13_RS11305 (WP_083381755.1, 366 aa)
- FolC, Folylpolyglutamate synthase/Dihydrofolate synthase (COG0285; EC 6.3.2.12;EC 6.3.2.17): EQM13_RS06755 (WP_071141053.1, 430 aa)
Not found in this genome: FolE (COG0302), FolE2 (COG1469), PhoA (COG1785), FolB (COG1539), FolK (COG0801), FolP (COG0294), FolA (COG0262)

Pathway or system: Folate biosynthesis.
